Organism: Eucalyptus grandis
Source: MapMan bin assignment (PLAZA 5.0)

Hydroxylase (4):
- LOC104432702 (abscisic acid 8'-hydroxylase 2)
- LOC104453198 (abscisic acid 8'-hydroxylase 4)
- LOC104447893 (abscisic acid 8'-hydroxylase CYP707A1)
- LOC104444184 (abscisic acid 8'-hydroxylase CYP707A2)

MapMan bin: Phytohormone action > abscisic acid > conjugation and degradation
Identifier: 11.1.3
Parent bin: Phytohormone action > abscisic acid
Child terms with annotated genes: Phytohormone action > abscisic acid > conjugation and degradation > abscisic acid hydroxylase (4)
